# Solute transport > carrier-mediated transport > TOC superfamily > transport protein (TSUP)

Organism: Chenopodium quinoa
Source: MapMan bin assignment (PLAZA 5.0)

Genes assigned to this bin (9):
- AUR62003162
- AUR62023014
- AUR62040164
- LOC110686175 (sulfite exporter TauE/SafE family protein 3-like)
- LOC110698768 (sulfite exporter TauE/SafE family protein 3-like)
- LOC110703365 (sulfite exporter TauE/SafE family protein 3-like)
- LOC110705251 (sulfite exporter TauE/SafE family protein 3-like)
- LOC110705619 (sulfite exporter TauE/SafE family protein 3-like)
- LOC110709263 (sulfite exporter TauE/SafE family protein 4-like)

Identifier: 24.2.6.2
Parent bin: Solute transport > carrier-mediated transport > TOC superfamily
